UMP biosynthesis via de novo pathway in Oceaniferula marina

Class: Pyrimidine metabolism. Proteins placed by automatic annotation (unreviewed entries).

Sub-pathway: (S)-dihydroorotate from bicarbonate
Step 1 of 3: carbamoyl-phosphate synthase (glutamine-hydrolyzing) (EC 6.3.5.5); glutaminase (EC 3.5.1.2). Genes: carA (HW115_03550, A0A851GFV8)
  hydrogencarbonate + L-glutamine + 2 ATP + H2O = carbamoyl phosphate + L-glutamate + 2 ADP + phosphate + 2 H(+) [RHEA:18633]
  L-glutamine + H2O = L-glutamate + NH4(+) [RHEA:15889]
Step 1 of 3: carbamoyl-phosphate synthase (glutamine-hydrolyzing) (EC 6.3.5.5); carbamoyl-phosphate synthase (ammonia) (EC 6.3.4.16). Genes: carB (HW115_04835, A0A851GDA5)
  hydrogencarbonate + L-glutamine + 2 ATP + H2O = carbamoyl phosphate + L-glutamate + 2 ADP + phosphate + 2 H(+) [RHEA:18633]
  hydrogencarbonate + NH4(+) + 2 ATP = carbamoyl phosphate + 2 ADP + phosphate + 2 H(+) [RHEA:18029]
Step 2 of 3: aspartate carbamoyltransferase (EC 2.1.3.2). Genes: pyrB (HW115_04185, A0A851GB06)
  carbamoyl phosphate + L-aspartate = N-carbamoyl-L-aspartate + phosphate + H(+) [RHEA:20013]
Step 3 of 3: dihydroorotase (EC 3.5.2.3). Genes: pyrC (HW115_04180, A0A851GCX7), pyrC (HW115_09835, A0A851GG77)
  (S)-dihydroorotate + H2O = N-carbamoyl-L-aspartate + H(+) [RHEA:24296]

Sub-pathway: orotate from (S)-dihydroorotate (quinone route)
Step 1 of 1: dihydroorotate dehydrogenase (quinone) (EC 1.3.5.2). Genes: pyrD (HW115_03640, A0A851GBY2)
  (S)-dihydroorotate + a quinone = orotate + a quinol [RHEA:30187]

Sub-pathway: UMP from orotate
Step 1 of 2: orotate phosphoribosyltransferase (EC 2.4.2.10). Genes: pyrE (HW115_07440, A0A851GL30)
  orotidine 5'-phosphate + diphosphate = orotate + 5-phospho-alpha-D-ribose 1-diphosphate [RHEA:10380]
Step 2 of 2: orotidine-5'-phosphate decarboxylase (EC 4.1.1.23). Genes: pyrF (HW115_04105, A0A851GAJ2)
  orotidine 5'-phosphate + H(+) = UMP + CO2 [RHEA:11596]
